Lelliottia_amnigena_S34_bc34_testmultiplegenomes (TheMEMOLab/SalmonMicrobialGenomeAtlas_SMGA): Alanine, aspartate and glutamate metabolism
Organism: Lelliottia amnigena
19 reactions and 56 genes.
The model file names no subsystems; reactions are grouped by the subsystem or pathway that their identifiers have in BiGG, VMH, KEGG or MetaCyc, so a group may be only a fragment of its pathway.

1. Carbon dioxide ammonia ligase ADP forming carbamate phosphorylating, EC 6.3.4.16, 6.3.4.16-
   2 ATP + H2O + CO2 + Ammonium -> 3 H+ + 2 ADP + Phosphate + Carbamoyl phosphate  (cytosol)
   Genes: Lelliottia_amnigena_S34_bc34__testmultiplegenomes.RAST.CDS.3574

2. S 1 pyrroline 5 carboxylate NADP plus oxidoreductase, EC 1.5.1.12
   2 H2O + NADP+ + 1-Pyrroline-5-carboxylate <-> H+ + NADPH + L-Glutamate  (cytosol)
   Genes: Lelliottia_amnigena_S34_bc34__testmultiplegenomes.RAST.CDS.711

3. L Glutamate NADP plus oxidoreductase transaminating, EC 1.4.1.13
   NADP+ + 2 L-Glutamate <-> H+ + NADPH + 2-Oxoglutarate + L-Glutamine  (cytosol)
   Genes: Lelliottia_amnigena_S34_bc34__testmultiplegenomes.RAST.CDS.4138 and (Lelliottia_amnigena_S34_bc34__testmultiplegenomes.RAST.CDS.4134 or Lelliottia_amnigena_S34_bc34__testmultiplegenomes.RAST.CDS.4133 or Lelliottia_amnigena_S34_bc34__testmultiplegenomes.RAST.CDS.4135 or Lelliottia_amnigena_S34_bc34__testmultiplegenomes.RAST.CDS.4137 or Lelliottia_amnigena_S34_bc34__testmultiplegenomes.RAST.CDS.4132 or Lelliottia_amnigena_S34_bc34__testmultiplegenomes.RAST.CDS.4136)

4. L Glutamate NADP plus oxidoreductase deaminating, EC 1.4.1.3, 1.4.1.4
   H2O + NADP+ + L-Glutamate <-> H+ + Ammonium + NADPH + 2-Oxoglutarate  (cytosol)
   Genes: (Lelliottia_amnigena_S34_bc34__testmultiplegenomes.RAST.CDS.4133 or Lelliottia_amnigena_S34_bc34__testmultiplegenomes.RAST.CDS.4134 or Lelliottia_amnigena_S34_bc34__testmultiplegenomes.RAST.CDS.4135 or Lelliottia_amnigena_S34_bc34__testmultiplegenomes.RAST.CDS.4137 or Lelliottia_amnigena_S34_bc34__testmultiplegenomes.RAST.CDS.4132 or Lelliottia_amnigena_S34_bc34__testmultiplegenomes.RAST.CDS.4136) or Lelliottia_amnigena_S34_bc34__testmultiplegenomes.RAST.CDS.4138 or Lelliottia_amnigena_S34_bc34__testmultiplegenomes.RAST.CDS.942

5. L Alanine 2 oxoglutarate aminotransferase, EC 2.6.1.2
   2-Oxoglutarate + L-Alanine <-> Pyruvate + L-Glutamate  (cytosol)
   Genes: Lelliottia_amnigena_S34_bc34__testmultiplegenomes.RAST.CDS.3061 or Lelliottia_amnigena_S34_bc34__testmultiplegenomes.RAST.CDS.2988

6. L Glutamate ammonia ligase ADP forming, EC 6.3.1.2
   ATP + Ammonium + L-Glutamate -> H+ + ADP + Phosphate + L-Glutamine  (cytosol)
   Genes: Lelliottia_amnigena_S34_bc34__testmultiplegenomes.RAST.CDS.4759 or Lelliottia_amnigena_S34_bc34__testmultiplegenomes.RAST.CDS.4760

7. L Glutamine amidohydrolase, EC 3.5.1.2, 3.5.1.38, 6.3.5.4
   H2O + L-Glutamine -> Ammonium + L-Glutamate  (cytosol)
   Genes: (Lelliottia_amnigena_S34_bc34__testmultiplegenomes.RAST.CDS.1578 or Lelliottia_amnigena_S34_bc34__testmultiplegenomes.RAST.CDS.1577 or Lelliottia_amnigena_S34_bc34__testmultiplegenomes.RAST.CDS.1576) or (Lelliottia_amnigena_S34_bc34__testmultiplegenomes.RAST.CDS.5610 or Lelliottia_amnigena_S34_bc34__testmultiplegenomes.RAST.CDS.5608 or Lelliottia_amnigena_S34_bc34__testmultiplegenomes.RAST.CDS.5609) or Lelliottia_amnigena_S34_bc34__testmultiplegenomes.RAST.CDS.5607

8. L Aspartate 2 oxoglutarate aminotransferase, EC 2.6.1.1
   2-Oxoglutarate + L-Aspartate <-> L-Glutamate + Oxaloacetate  (cytosol)
   Genes: (Lelliottia_amnigena_S34_bc34__testmultiplegenomes.RAST.CDS.3419 or Lelliottia_amnigena_S34_bc34__testmultiplegenomes.RAST.CDS.3418) or (Lelliottia_amnigena_S34_bc34__testmultiplegenomes.RAST.CDS.5164 or Lelliottia_amnigena_S34_bc34__testmultiplegenomes.RAST.CDS.5163) or (Lelliottia_amnigena_S34_bc34__testmultiplegenomes.RAST.CDS.5497 or Lelliottia_amnigena_S34_bc34__testmultiplegenomes.RAST.CDS.1514 or Lelliottia_amnigena_S34_bc34__testmultiplegenomes.RAST.CDS.129 or Lelliottia_amnigena_S34_bc34__testmultiplegenomes.RAST.CDS.5994 or Lelliottia_amnigena_S34_bc34__testmultiplegenomes.RAST.CDS.1512 or Lelliottia_amnigena_S34_bc34__testmultiplegenomes.RAST.CDS.579 or Lelliottia_amnigena_S34_bc34__testmultiplegenomes.RAST.CDS.1513 or Lelliottia_amnigena_S34_bc34__testmultiplegenomes.RAST.CDS.5978 or Lelliottia_amnigena_S34_bc34__testmultiplegenomes.RAST.CDS.128)

9. L glutamine D fructose 6 phosphate isomerase deaminating, EC 2.6.1.16
   L-Glutamine + D-Fructose 6-phosphate <-> L-Glutamate + D-Glucosamine 6-phosphate  (cytosol)
   Genes: Lelliottia_amnigena_S34_bc34__testmultiplegenomes.RAST.CDS.4817

10. 4 aminobutanoate 2 oxoglutarate aminotransferase, EC 2.6.1.19
   2-Oxoglutarate + 4-Aminobutanoate <-> L-Glutamate + Succinic semialdehyde  (cytosol)
   Genes: Lelliottia_amnigena_S34_bc34__testmultiplegenomes.RAST.CDS.4432 or Lelliottia_amnigena_S34_bc34__testmultiplegenomes.RAST.CDS.4433

11. Succinate semialdehyde NAD plus oxidoreductase, EC 1.2.1.16, 1.2.1.24
   H2O + NAD+ + Succinic semialdehyde -> 2 H+ + NADH + Succinate  (cytosol)
   Genes: Lelliottia_amnigena_S34_bc34__testmultiplegenomes.RAST.CDS.5504 or Lelliottia_amnigena_S34_bc34__testmultiplegenomes.RAST.CDS.1574

12. Succinate semialdehyde NADP plus oxidoreductase, EC 1.2.1.16, 1.2.1.79
   H2O + NADP+ + Succinic semialdehyde -> 2 H+ + NADPH + Succinate  (cytosol)
   Genes: Lelliottia_amnigena_S34_bc34__testmultiplegenomes.RAST.CDS.4170 or Lelliottia_amnigena_S34_bc34__testmultiplegenomes.RAST.CDS.4166 or Lelliottia_amnigena_S34_bc34__testmultiplegenomes.RAST.CDS.4171 or Lelliottia_amnigena_S34_bc34__testmultiplegenomes.RAST.CDS.4167 or Lelliottia_amnigena_S34_bc34__testmultiplegenomes.RAST.CDS.4168

13. L aspartate L glutamine amido ligase AMP forming, EC 6.3.5.4
   ATP + H2O + L-Glutamine + L-Aspartate -> 2 H+ + Diphosphate + AMP + L-Glutamate + L-Asparagine  (cytosol)
   Genes: Lelliottia_amnigena_S34_bc34__testmultiplegenomes.RAST.CDS.258 or Lelliottia_amnigena_S34_bc34__testmultiplegenomes.RAST.CDS.257

14. L Asparagine amidohydrolase, EC 3.5.1.1, 3.5.1.38
   H2O + L-Asparagine -> Ammonium + L-Aspartate  (cytosol)
   Genes: Lelliottia_amnigena_S34_bc34__testmultiplegenomes.RAST.CDS.933

15. L Aspartic acid oxygen oxidoreductase deaminating, EC 1.4.3.16, 1.4.3.2
   H2O + O2 + L-Aspartate -> Ammonium + Hydrogen peroxide + Oxaloacetate  (cytosol)
   Genes: Lelliottia_amnigena_S34_bc34__testmultiplegenomes.RAST.CDS.3275 or Lelliottia_amnigena_S34_bc34__testmultiplegenomes.RAST.CDS.3276

16. L aspartate ammonia ligase AMP forming, EC 6.3.1.1, 6.3.5.4
   ATP + Ammonium + L-Aspartate -> 2 H+ + Diphosphate + AMP + L-Asparagine  (cytosol)
   Genes: Lelliottia_amnigena_S34_bc34__testmultiplegenomes.RAST.CDS.4795

17. L Aspartate ammonia lyase, EC 3.5.1.38, 4.3.1.1
   L-Aspartate <-> Ammonium + Fumarate  (cytosol)
   Genes: Lelliottia_amnigena_S34_bc34__testmultiplegenomes.RAST.CDS.5260 or Lelliottia_amnigena_S34_bc34__testmultiplegenomes.RAST.CDS.5262 or Lelliottia_amnigena_S34_bc34__testmultiplegenomes.RAST.CDS.5261

18. 2 Nomega L argininosuccinate arginine lyase fumarate forming, EC 4.3.2.1
   N(omega)-(L-Arginino)succinate <-> Fumarate + L-Arginine  (cytosol)
   Genes: Lelliottia_amnigena_S34_bc34__testmultiplegenomes.RAST.CDS.4659

19. L Citrulline L aspartate ligase AMP forming, EC 6.3.4.5
   ATP + L-Aspartate + L-Citrulline -> 2 H+ + Diphosphate + AMP + N(omega)-(L-Arginino)succinate  (cytosol)
   Genes: Lelliottia_amnigena_S34_bc34__testmultiplegenomes.RAST.CDS.4076 or Lelliottia_amnigena_S34_bc34__testmultiplegenomes.RAST.CDS.4077

Genes: Lelliottia_amnigena_S34_bc34__testmultiplegenomes.RAST.CDS.4138, Lelliottia_amnigena_S34_bc34__testmultiplegenomes.RAST.CDS.4134, Lelliottia_amnigena_S34_bc34__testmultiplegenomes.RAST.CDS.4133, Lelliottia_amnigena_S34_bc34__testmultiplegenomes.RAST.CDS.4135, Lelliottia_amnigena_S34_bc34__testmultiplegenomes.RAST.CDS.4137, Lelliottia_amnigena_S34_bc34__testmultiplegenomes.RAST.CDS.4132, Lelliottia_amnigena_S34_bc34__testmultiplegenomes.RAST.CDS.4136, Lelliottia_amnigena_S34_bc34__testmultiplegenomes.RAST.CDS.3574, Lelliottia_amnigena_S34_bc34__testmultiplegenomes.RAST.CDS.942, Lelliottia_amnigena_S34_bc34__testmultiplegenomes.RAST.CDS.4759, Lelliottia_amnigena_S34_bc34__testmultiplegenomes.RAST.CDS.4760, Lelliottia_amnigena_S34_bc34__testmultiplegenomes.RAST.CDS.1578, Lelliottia_amnigena_S34_bc34__testmultiplegenomes.RAST.CDS.1577, Lelliottia_amnigena_S34_bc34__testmultiplegenomes.RAST.CDS.1576, Lelliottia_amnigena_S34_bc34__testmultiplegenomes.RAST.CDS.5610, Lelliottia_amnigena_S34_bc34__testmultiplegenomes.RAST.CDS.5608, Lelliottia_amnigena_S34_bc34__testmultiplegenomes.RAST.CDS.5609, Lelliottia_amnigena_S34_bc34__testmultiplegenomes.RAST.CDS.5607, Lelliottia_amnigena_S34_bc34__testmultiplegenomes.RAST.CDS.3061, Lelliottia_amnigena_S34_bc34__testmultiplegenomes.RAST.CDS.2988, Lelliottia_amnigena_S34_bc34__testmultiplegenomes.RAST.CDS.3419, Lelliottia_amnigena_S34_bc34__testmultiplegenomes.RAST.CDS.3418, Lelliottia_amnigena_S34_bc34__testmultiplegenomes.RAST.CDS.5164, Lelliottia_amnigena_S34_bc34__testmultiplegenomes.RAST.CDS.5163, Lelliottia_amnigena_S34_bc34__testmultiplegenomes.RAST.CDS.5497, Lelliottia_amnigena_S34_bc34__testmultiplegenomes.RAST.CDS.1514, Lelliottia_amnigena_S34_bc34__testmultiplegenomes.RAST.CDS.129, Lelliottia_amnigena_S34_bc34__testmultiplegenomes.RAST.CDS.5994, Lelliottia_amnigena_S34_bc34__testmultiplegenomes.RAST.CDS.1512, Lelliottia_amnigena_S34_bc34__testmultiplegenomes.RAST.CDS.579, Lelliottia_amnigena_S34_bc34__testmultiplegenomes.RAST.CDS.1513, Lelliottia_amnigena_S34_bc34__testmultiplegenomes.RAST.CDS.5978, Lelliottia_amnigena_S34_bc34__testmultiplegenomes.RAST.CDS.128, Lelliottia_amnigena_S34_bc34__testmultiplegenomes.RAST.CDS.3275, Lelliottia_amnigena_S34_bc34__testmultiplegenomes.RAST.CDS.3276, Lelliottia_amnigena_S34_bc34__testmultiplegenomes.RAST.CDS.4795, Lelliottia_amnigena_S34_bc34__testmultiplegenomes.RAST.CDS.933, Lelliottia_amnigena_S34_bc34__testmultiplegenomes.RAST.CDS.5260, Lelliottia_amnigena_S34_bc34__testmultiplegenomes.RAST.CDS.5262, Lelliottia_amnigena_S34_bc34__testmultiplegenomes.RAST.CDS.5261, Lelliottia_amnigena_S34_bc34__testmultiplegenomes.RAST.CDS.258, Lelliottia_amnigena_S34_bc34__testmultiplegenomes.RAST.CDS.257, Lelliottia_amnigena_S34_bc34__testmultiplegenomes.RAST.CDS.711, Lelliottia_amnigena_S34_bc34__testmultiplegenomes.RAST.CDS.5504, Lelliottia_amnigena_S34_bc34__testmultiplegenomes.RAST.CDS.1574, Lelliottia_amnigena_S34_bc34__testmultiplegenomes.RAST.CDS.4170, Lelliottia_amnigena_S34_bc34__testmultiplegenomes.RAST.CDS.4166, Lelliottia_amnigena_S34_bc34__testmultiplegenomes.RAST.CDS.4171, Lelliottia_amnigena_S34_bc34__testmultiplegenomes.RAST.CDS.4167, Lelliottia_amnigena_S34_bc34__testmultiplegenomes.RAST.CDS.4168, Lelliottia_amnigena_S34_bc34__testmultiplegenomes.RAST.CDS.4817, Lelliottia_amnigena_S34_bc34__testmultiplegenomes.RAST.CDS.4659, Lelliottia_amnigena_S34_bc34__testmultiplegenomes.RAST.CDS.4432, Lelliottia_amnigena_S34_bc34__testmultiplegenomes.RAST.CDS.4433, Lelliottia_amnigena_S34_bc34__testmultiplegenomes.RAST.CDS.4076, Lelliottia_amnigena_S34_bc34__testmultiplegenomes.RAST.CDS.4077